Organism: Brassica napus
Source: MapMan bin assignment (PLAZA 5.0)

Component (10):
A05p10360, A07p22390, A09p48000, A09p48020, A09p62400, C01p04070, C06p22550, C06p30290, C08p30240, C09p59340

Component (14):
C03p39940, A05p45060, A09p59790, C08p18790, C09p61530, A02p03110, A03p32820, C08p43220, C09p75560, C02p31650, C02p07800, A08p30300, A02p19130, A10p23390

Catalytic component (21):
A09p17880, C05p08570, A04p02550, C08p33870, A04p32260, C04p03700, A06p07080, A07p36410, A09p65070, C06p25470, A05p03070, A09p51060, C03p28210, C09p22230, A03p23660, A07p24160, C04p33980, C04p69760, C02p27090, C08p48910, C06p43830

Scaffolding component (13):
A06p42500, A07p12640, A08p27000, A09p25040, A09p25050, A09p39520, C03p72890, C05p24940, C07p18770, C07p34700, C07p34740, C07p34760, C09p32040

Regulatory component TON2/FASS (6):
A03p08950, A02p05010, C02p10040, A10p20980, C09p57910, C03p10420

MapMan bin: Cell cycle organisation > cytokinesis > preprophase microtubule organization > TON1-TRM-PP2A (TTP) preprophase band formation complex
Identifier: 13.4.1.2
Parent bin: Cell cycle organisation > cytokinesis > preprophase microtubule organization
Child terms with annotated genes: Cell cycle organisation > cytokinesis > preprophase microtubule organization > TON1-TRM-PP2A (TTP) preprophase band formation complex > component TON1 (10); Cell cycle organisation > cytokinesis > preprophase microtubule organization > TON1-TRM-PP2A (TTP) preprophase band formation complex > component TRM (14); Cell cycle organisation > cytokinesis > preprophase microtubule organization > TON1-TRM-PP2A (TTP) preprophase band formation complex > catalytic component PP2A-phosphatase (21); Cell cycle organisation > cytokinesis > preprophase microtubule organization > TON1-TRM-PP2A (TTP) preprophase band formation complex > scaffolding component PP2A-phosphatase (13); Cell cycle organisation > cytokinesis > preprophase microtubule organization > TON1-TRM-PP2A (TTP) preprophase band formation complex > PP2A-phosphatase regulatory component TON2/FASS (6)
